(S)-allantoin degradation in Amycolatopsis thermoflava

Class: Nitrogen metabolism. Proteins placed by automatic annotation (unreviewed entries).

Sub-pathway: (S)-ureidoglycolate from allantoate (aminidohydrolase route)
Step 1 of 1: allantoicase (EC 3.5.3.4). Genes: alc (EDD35_1812, A0A3N2GSE3)
  allantoate + H2O = (S)-ureidoglycolate + urea [RHEA:11016]
